Hopanoid biosynthesis in Burkholderia plantarii

Class: Secondary metabolite biosynthesis. Proteins placed by automatic annotation (unreviewed entries).

Other members. Genes: BGL_2c02630 (A0A0B6S1X4), BGL_2c29490 (A0A0B6S5P8)
